Pathway: Base excision repair - Clostridium baratii
KEGG pathway cbv03410
Organism: Clostridium baratii (Prokaryotes > Bacteria > Clostridia > Clostridium)
Genes are placed on KEGG's reference pathway by orthology. The organism may not use every step.
Class: Genetic Information Processing > Replication and repair

Genes:
U729_1472: hypothetical protein [K03660; EC 3.2.2.-, 4.2.99.18]
U729_2436: hhH-GPD superbase excision DNA repair family protein [K03660; EC 3.2.2.-, 4.2.99.18]
nth (U729_355): endonuclease III [K10773; EC 3.2.2.-, 4.2.99.18]
ung (U729_835): uracil-DNA glycosylase [K03648; EC 3.2.2.27]
U729_2968: DNA-3-methyladenine glycosylase family protein [K03652; EC 3.2.2.21]
xth (U729_2741): exodeoxyribonuclease III [K01142; EC 3.1.11.2]
U729_2228: putative endonuclease 4 [K01151; EC 3.1.21.2]
U729_2437: putative endonuclease 4 [K01151; EC 3.1.21.2]
polA (U729_1994): DNA polymerase I [K02335; EC 2.7.7.7]
recJ (U729_98): single-stranded-DNA-specific exonuclease RecJ [K07462; EC 3.1.-.-]
ligA (U729_1510): DNA ligase, NAD-dependent [K01972; EC 6.5.1.2]
